One subsystem of EMBL GEMs Fibrobacter succinogenes subsp succinogenes S85, a genome-scale metabolic model of Fibrobacter succinogenes subsp succinogenes S85: 3 reactions and 1 gene.
The model file names no subsystems; reactions are grouped by the subsystem or pathway that their identifiers have in BiGG, VMH, KEGG or MetaCyc, so a group may be only a fragment of its pathway.

1. Quinon:iron(III) oxidoreductase
   2 Fe3+ [extracellular space] + Ubiquinol [cytosol] → 2 Fe2+ [extracellular space] + 2 H+ [extracellular space] + Ubiquinone [cytosol]

2. NAD:FAD oxidoreductase
   Flavin adenine dinucleotide reduced + 2 Nicotinamide adenine dinucleotide + Ferredoxin (reduced form 4:2) ⇌ Flavin adenine dinucleotide oxidized + 2 Nicotinamide adenine dinucleotide - reduced + Ferredoxin (oxidized form 4:2)  (cytosol)

3. NADH dehydrogenase
   3 H+ [cytosol] + Nicotinamide adenine dinucleotide - reduced [cytosol] + Ubiquinone [cytosol] → Nicotinamide adenine dinucleotide [cytosol] + 2 H+ [extracellular space] + Ubiquinol [cytosol]
   Genes: WP_014546778.1

Subsystem: Energy Metabolism